# Glycosphingolipid biosynthesis - lacto and neolacto series - Carica papaya (papaya)
KEGG pathway cpap00601
Organism: Carica papaya (papaya) (Eukaryotes > Plants > Eudicots > Papaya family)
The steps and any description are KEGG's general ones. This genome's genes are matched to them by orthology.
Class: Metabolism > Glycan biosynthesis and metabolism

Reactions
Paragloboside => IV4Gala-nLc4-Cer. UDP-D-galactose + Paragloboside <=> UDP + IV4Gala-nLc4-Cer (R11375, EC 2.4.1.228). Catalysed by lactosylceramide 4-alpha-galactosyltransferase: 110807709, 110813036, 110814024.
